Glycine and Serine Metabolism in Nitrococcus mobilis Nb 231
Subsystem of EMBL GEMs Nitrococcus mobilis Nb 231, a genome-scale metabolic model of Nitrococcus mobilis Nb 231. It holds 9 reactions and 11 genes.
The model file names no subsystems; reactions are grouped by the subsystem or pathway that their identifiers have in BiGG, VMH, KEGG or MetaCyc, so a group may be only a fragment of its pathway.

1. D-serine dehydrogenase (DSERDHr)
   Nicotinamide adenine dinucleotide phosphate + D-Serine <-> 2-Aminomalonate semialdehyde + H+ + Nicotinamide adenine dinucleotide phosphate - reduced  (cytosol)
   Genes: WP_040661570.1

2. L-serine dehydrogenase (LSERDHr), EC 1.1.1.276
   Nicotinamide adenine dinucleotide phosphate + L-Serine <-> 2-Aminomalonate semialdehyde + H+ + Nicotinamide adenine dinucleotide phosphate - reduced  (cytosol)
   Genes: WP_040661570.1

3. Glycerate kinase (GLYCK2), EC 2.7.1.31
   ATP + (R)-Glycerate -> D-Glycerate 2-phosphate + ADP + H+  (cytosol)
   Genes: WP_004998966.1

4. Phosphoglycerate dehydrogenase (PGCD), EC 1.1.1.95
   3-Phospho-D-glycerate + Nicotinamide adenine dinucleotide -> 3-Phosphohydroxypyruvate + H+ + Nicotinamide adenine dinucleotide - reduced  (cytosol)
   Genes: WP_004999546.1 or WP_005004612.1

5. Phosphoserine transaminase (PSERT), EC 2.6.1.52
   3-Phosphohydroxypyruvate + L-Glutamate -> 2-Oxoglutarate + O-Phospho-L-serine  (cytosol)
   Genes: WP_005004610.1

6. Phosphoserine phosphatase (L-serine) (PSP_L), EC 3.1.3.3
   H2O + O-Phospho-L-serine -> Phosphate + L-Serine  (cytosol)
   Genes: WP_005000246.1 or WP_040662383.1

7. Glycine hydroxymethyltransferase, reversible (GHMT2r), EC 2.1.2.1
   L-Serine + 5,6,7,8-Tetrahydrofolate <-> Glycine + H2O + 5,10-Methylenetetrahydrofolate  (cytosol)
   Genes: WP_005002150.1

8. Glycine C-acetyltransferase (GLYAT), EC 2.3.1.37
   Acetyl-CoA + Glycine <-> L-2-Amino-3-oxobutanoate + Coenzyme A  (cytosol)
   Genes: WP_005001652.1

9. L-serine deaminase (SERD_L), EC 4.3.1.19
   L-Serine -> Ammonium + Pyruvate  (cytosol)
   Genes: WP_005000106.1 or WP_084766227.1

Genes: WP_040661570.1, WP_005002150.1, WP_005001652.1, WP_004998966.1, WP_004999546.1, WP_005004612.1, WP_005004610.1, WP_005000246.1, WP_040662383.1, WP_005000106.1, WP_084766227.1